C5-Branched dibasic acid metabolism - Streptomyces mirabilis
KEGG pathway smib00660
Organism: Streptomyces mirabilis (Prokaryotes > Bacteria > Actinomycetota > Streptomyces)
The steps and any description are KEGG's general ones. This genome's genes are matched to them by orthology.
Only part of this genome's gene assignments is listed here.
Class: Metabolism > Carbohydrate metabolism

## Reactions
  (R)-2-Methylmalate <=> 2-Methylmaleate. (R)-2-Methylmalate <=> 2-Methylmaleate + H2O (R03896, EC 4.2.1.35). Catalysed by 3-isopropylmalate/(R)-2-methylmalate dehydratase large subunit: leuC (SMIR_09710); 3-isopropylmalate/(R)-2-methylmalate dehydratase small subunit: leuD (SMIR_09705).
  2-Methylmaleate <=> D-erythro-3-Methylmalate. 2-Methylmaleate + H2O <=> D-erythro-3-Methylmalate (R03898, EC 4.2.1.35). Catalysed by 3-isopropylmalate/(R)-2-methylmalate dehydratase large subunit: leuC; 3-isopropylmalate/(R)-2-methylmalate dehydratase small subunit: leuD.
  Pyruvate => (S)-2-Acetolactate. (S)-2-Acetolactate + CO2 <=> 2 Pyruvate (R00226, EC 2.2.1.6). Catalysed by acetolactate synthase I/III small subunit: ilvN (SMIR_10040).
  Itaconate <=> Itaconyl-CoA. ATP + Itaconate + CoA <=> ADP + Orthophosphate + Itaconyl-CoA (R02404, EC 6.2.1.5). Catalysed by succinyl-CoA synthetase alpha subunit: sucD (SMIR_02635), sucD (SMIR_13960); succinyl-CoA synthetase beta subunit: sucC (SMIR_02640), sucC (SMIR_13965).
  Itaconyl-CoA <=> Itaconate. Succinyl-CoA + Itaconate <=> Succinate + Itaconyl-CoA (R02407, EC 2.8.3.-). Catalysed by itaconate CoA-transferase: SMIR_02280.
  (S)-2-Methylmalate <=> (3S)-Citramalyl-CoA. Succinyl-CoA + (S)-2-Methylmalate <=> Succinate + (3S)-Citramalyl-CoA (R03154, EC 2.8.3.22). Catalysed by itaconate CoA-transferase: SMIR_02280.
